Phospholipid metabolism in Mycobacterium parascrofulaceum ATCC BAA-614

Class: Lipid metabolism. Proteins placed by automatic annotation (unreviewed entries).

Other members. Genes: pgsA (HMPREF0591_0808, D5P3R4), pgsA (HMPREF0591_6343, D5PJJ9)
